EMBL GEMs Bifidobacterium magnum LMG 11591: Glycolysis / Gluconeogenesis
Organism: Bifidobacterium magnum LMG 11591
18 reactions and 19 genes.
The model file names no subsystems; reactions are grouped by the subsystem or pathway that their identifiers have in BiGG, VMH, KEGG or MetaCyc, so a group may be only a fragment of its pathway.

- D-Glycerate 2-phosphate ⇌ H2O + Phosphoenolpyruvate in the cytosol. Enolase (EC 4.2.1.11), encoded by WP_022859196.1.
- ADP + H+ + Phosphoenolpyruvate → ATP + Pyruvate in the cytosol. Pyruvate kinase (EC 2.7.1.40), encoded by WP_022859223.1.
- L-Lactate + NAD+ ⇌ H+ + NADH + Pyruvate in the cytosol. L-lactate dehydrogenase (EC 1.1.1.27), encoded by WP_022859582.1.
- D-Fructose 1,6-bisphosphate ⇌ Dihydroxyacetone phosphate + Glyceraldehyde 3-phosphate in the cytosol. Fructose-bisphosphate aldolase (EC 4.1.2.13), encoded by WP_022860347.1.
- Dihydroxyacetone phosphate ⇌ Glyceraldehyde 3-phosphate in the cytosol. Triose-phosphate isomerase (EC 5.3.1.1), encoded by WP_022859424.1 or WP_026501927.1.
- Glyceraldehyde 3-phosphate + NAD+ + Phosphate ⇌ 3-Phospho-D-glyceroyl phosphate + H+ + NADH in the cytosol. Glyceraldehyde-3-phosphate dehydrogenase (EC 1.2.1.59), encoded by WP_022859061.1.
- 3-Phospho-D-glycerate + ATP ⇌ 3-Phospho-D-glyceroyl phosphate + ADP in the cytosol. Phosphoglycerate kinase (EC 2.7.2.3), encoded by WP_022859424.1.
- D-Fructose 1,6-bisphosphate + H2O → D-Fructose 6-phosphate + Phosphate in the cytosol. Fructose-bisphosphatase (EC 3.1.3.11), encoded by WP_022859256.1.
- D-Glucose 6-phosphate ⇌ D-Fructose 6-phosphate in the cytosol. Glucose-6-phosphate isomerase (EC 5.3.1.9), encoded by WP_022859987.1.
- D-Glycerate 2-phosphate ⇌ 3-Phospho-D-glycerate in the cytosol. Phosphoglycerate mutase (EC 5.4.2.12), encoded by WP_022859980.1 or WP_026502089.1.
- D-Glucose 6-phosphate + H2O → D-Glucose + Phosphate in the cytosol. Glucose-6-phosphate phosphatase (EC 3.1.3.9), encoded by WP_022859046.1.
- ATP + D-Glucose → ADP + D-Glucose 6-phosphate + H+ in the cytosol. Hexokinase (D-glucose:ATP) (EC 2.7.1.2), encoded by WP_022859041.1 or WP_022859140.1 or WP_022859667.1.
- Glycogen → Branching glycogen in the cytosol. 1,4-alpha-glucan branching enzyme (glycogen -> bglycogen) (EC 2.4.1.18), encoded by WP_022859210.1.
- Branching glycogen + Phosphate → D-Glucose 1-phosphate in the cytosol. Glycogen phosphorylase (EC 2.4.1.1), encoded by WP_022860199.1.
- ATP + D-Glucose 1-phosphate + H+ → ADPglucose + Diphosphate in the cytosol. Glucose-1-phosphate adenylyltransferase (EC 2.7.7.27), encoded by WP_022859757.1.
- ADPglucose → ADP + Glycogen + H+ in the cytosol. Glycogen synthase (ADPGlc) (EC 2.4.1.21), no gene assigned.
- Glycogen + Phosphate → D-Glucose 1-phosphate in the cytosol. Glycogen phosphorylase, encoded by WP_022859210.1 or WP_022860199.1.
- Branching glycogen → Glycogen in the cytosol. Glycogen debranching enzyme (bglycogen -> glycogen) (EC 2.4.1.18), encoded by WP_026501878.1.